Pathway: Mannose type O-glycan biosynthesis - Bifidobacterium indicum
KEGG pathway bii00515
Organism: Bifidobacterium indicum (Prokaryotes > Bacteria > Actinomycetota > Bifidobacterium)
Genes are placed on KEGG's reference pathway by orthology. The organism may not use every step.
Class: Metabolism > Glycan biosynthesis and metabolism

Reactions:
* Dolichyl phosphate D-mannose + [Protein]-L-serine => (Man)1 (Ser/Thr)1. Dolichyl phosphate D-mannose + [Protein]-L-serine <=> Dolichyl phosphate + G13027 (R07620, EC 2.4.1.109). Catalysed by dolichyl-phosphate-mannose-protein mannosyltransferase: BINDI_0101.
